Organism: Mus musculus (translated from human by orthology)
Modification: phosphorylation

Substrates and sites (the sources may list a subunit or partner of the modifying enzyme):
Ttll4: Thr813 [PhosphoSite]; Tyr815 [PhosphoSite]; Thr968 [PhosphoSite]; Ser1136 [PhosphoSite]; Ser1139 [PhosphoSite]

Enzyme: Nek5
Protein name: Serine/threonine-protein kinase Nek5